GMP biosynthesis in Mycobacterium adipatum

Class: Purine metabolism. Proteins placed by automatic annotation (unreviewed entries).

Sub-pathway: GMP from XMP (L-Gln route)
Step 1 of 1: GMP synthase (glutamine-hydrolyzing) (EC 6.3.5.2). Genes: guaA (A7U43_08810, A0A172UK14)
  XMP + L-glutamine + ATP + H2O = GMP + L-glutamate + AMP + diphosphate + 2 H(+) [RHEA:11680]
